MapMan bin: Cytoskeleton organisation > microfilament network > actin polymerisation > actin capping protein heterodimer > component beta
Species: Avicennia marina
Database: MapMan bin assignment (PLAZA 5.0)
Identifier: 20.2.2.7.2
Parent bin: Cytoskeleton organisation > microfilament network > actin polymerisation > actin capping protein heterodimer

Genes assigned to this bin (1):
- MSTRG.965
